Galactose metabolism in Trueperella bialowiezensis

Class: Carbohydrate metabolism. Proteins placed by automatic annotation (unreviewed entries).

Member: UDP-glucose 4-epimerase (EC 5.1.3.2). Genes: galE (NCTC13354_01876, A0A3S4YZF7)
  UDP-alpha-D-glucose = UDP-alpha-D-galactose [RHEA:22168]
